RNA polymerase - Herpailurus yagouaroundi (jaguarundi)
KEGG pathway pyu03020
Organism: Herpailurus yagouaroundi (jaguarundi) (Eukaryotes > Animals > Mammals > Carnivora)
Projected from a reference pathway through KEGG orthologs, so not all of it need apply to this organism.
Class: Genetic Information Processing > Transcription

Genes
- POLR1A (121044495): DNA-directed RNA polymerase I subunit RPA1 [K02999; EC 2.7.7.6]
- POLR1H (121018370): DNA-directed RNA polymerase I subunit RPA12 [K03000]
- POLR1B (121044452): DNA-directed RNA polymerase I subunit RPA2 [K03002; EC 2.7.7.6]
- POLR1F (121028652): DNA-directed RNA polymerase I subunit RPA43 [K03004]
- POLR1E (121034683): DNA-directed RNA polymerase I subunit RPA49 [K03005]
- POLR2A (121015996): DNA-directed RNA polymerase II subunit RPB1 [K03006; EC 2.7.7.6]
- POLR2L (121022784): DNA-directed RNA polymerases I, II, and III subunit RPABC5 [K03007]
- POLR2J (121017693): DNA-directed RNA polymerase II subunit RPB11-a [K03008]
- POLR2K (121042772): DNA-directed RNA polymerases I, II, and III subunit RPABC4 [K03009]
- POLR2B (121035152): DNA-directed RNA polymerase II subunit RPB2 [K03010; EC 2.7.7.6]
- POLR2C (121045354): DNA-directed RNA polymerase II subunit RPB3 [K03011]
- POLR2D (121030391): DNA-directed RNA polymerase II subunit RPB4 [K03012]
- POLR2E (121021416): DNA-directed RNA polymerases I, II, and III subunit RPABC1 [K03013]
- POLR2F (121040366): DNA-directed RNA polymerases I, II, and III subunit RPABC2 [K03014]
- POLR2H (121034087): DNA-directed RNA polymerases I, II, and III subunit RPABC3 isoform X1 [K03016]
- POLR2I (121011526): DNA-directed RNA polymerase II subunit RPB9 [K03017]
- POLR3A (121036842): DNA-directed RNA polymerase III subunit RPC1 [K03018; EC 2.7.7.6]
- POLR3K (121019802): DNA-directed RNA polymerase III subunit RPC11 [K03019]
- 121012774: DNA-directed RNA polymerases I and III subunit RPAC2 [K03020]
- POLR3B (121040473): DNA-directed RNA polymerase III subunit RPC2 [K03021; EC 2.7.7.6]
- POLR3H (121040271): DNA-directed RNA polymerase III subunit RPC8 [K03022]
- POLR3C (121021797): DNA-directed RNA polymerase III subunit RPC3 [K03023]
- POLR3G (121013289): DNA-directed RNA polymerase III subunit RPC7 [K03024]
- POLR3GL (121021824): DNA-directed RNA polymerase III subunit RPC7 [K03024]
- POLR3F (121012535): DNA-directed RNA polymerase III subunit RPC6 [K03025]
- POLR3D (121039880): DNA-directed RNA polymerase III subunit RPC4 [K03026]
- POLR1C (121029495): DNA-directed RNA polymerases I and III subunit RPAC1 [K03027]
- POLR3E (121019397): DNA-directed RNA polymerase III subunit RPC5 [K14721]
- POLR2M (121041765): DNA-directed RNA polymerase II subunit GRINL1A [K21987]
- CRCP (121017784): DNA-directed RNA polymerase III subunit RPC9 [K25304]
- POLR1G (121018613): DNA-directed RNA polymerase I subunit RPA34 [K25436]
